L-histidine biosynthesis in Aggregatibacter segnis ATCC 33393

Class: Amino-acid biosynthesis. Proteins placed by automatic annotation (unreviewed entries).

Sub-pathway: L-histidine from 5-phospho-alpha-D-ribose 1-diphosphate
Step 7 of 9: histidinol-phosphate transaminase (EC 2.6.1.9). Genes: hisC (HMPREF9064_1324, E6KYU2)
  L-histidinol phosphate + 2-oxoglutarate = 3-(imidazol-4-yl)-2-oxopropyl phosphate + L-glutamate [RHEA:23744]
